Pathway: Glycerolipid metabolism - Pediococcus claussenii
KEGG pathway pce00561
Organism: Pediococcus claussenii (Prokaryotes > Bacteria > Bacilli > Pediococcus)
Projected from a reference pathway through KEGG orthologs, so not all of it need apply to this organism.
Class: Metabolism > Lipid metabolism

## Reactions
1-Acyl-sn-glycerol 3-phosphate => Phosphatidate. Phosphatidate + CoA <=> 1-Acyl-sn-glycerol 3-phosphate + Acyl-CoA (R02241, EC 2.3.1.51). Catalysed by 1-acyl-sn-glycerol-3-phosphate acyltransferase: PECL_997.
Glycerol => sn-Glycerol 3-phosphate. ATP + Glycerol <=> ADP + sn-Glycerol 3-phosphate (R00847, EC 2.7.1.30). Catalysed by glycerol kinase: glpK (PECL_1364).
Acyl phosphate + sn-Glycerol 3-phosphate => 1-Acyl-sn-glycerol 3-phosphate. Acyl phosphate + sn-Glycerol 3-phosphate <=> 1-Acyl-sn-glycerol 3-phosphate + Orthophosphate (R12241, EC 2.3.1.275). Catalysed by acyl phosphate:glycerol-3-phosphate acyltransferase: plsY (PECL_930).
1,2-Diacyl-sn-glycerol => Phosphatidate. ATP + 1,2-Diacyl-sn-glycerol <=> ADP + Phosphatidate (R02240, EC 2.7.1.107). Catalysed by diacylglycerol kinase (ATP): PECL_1263.
Diglucosyldiacylglycerol => Glycerophosphoglycoglycerolipid. Phosphatidylglycerol + Diglucosyldiacylglycerol <=> 1,2-Diacyl-sn-glycerol + Glycerophosphoglycoglycerolipid (R05081, EC 2.7.8.20). Catalysed by lipoteichoic acid synthase: PECL_1230, PECL_1475.
Digalactosyl-diacylglycerol => 1,2-Diacyl-3-beta-D-galactosyl-sn-glycerol. Digalactosyl-diacylglycerol + H2O <=> 1,2-Diacyl-3-beta-D-galactosyl-sn-glycerol + D-Galactose (R04470, EC 3.2.1.22). Catalysed by alpha-galactosidase: PECL_1663.
1,2-Diacyl-sn-glycerol => 1,2-Diacyl-3-alpha-D-glucosyl-sn-glycerol. UDP-glucose + 1,2-Diacyl-sn-glycerol <=> UDP + 1,2-Diacyl-3-alpha-D-glucosyl-sn-glycerol (R10850, EC 2.4.1.337). Catalysed by 1,2-diacylglycerol 3-alpha-glucosyltransferase: PECL_1222.
alpha-Kojibiosyldiacylglycerol => Glycerophosphoglycoglycerolipid. Phosphatidylglycerol + alpha-Kojibiosyldiacylglycerol <=> 1,2-Diacyl-sn-glycerol + Glycerophosphoglycoglycerolipid (R10849, EC 2.7.8.20). Catalysed by lipoteichoic acid synthase: PECL_1230, PECL_1475.
Glycerone => Glycerone phosphate. Phosphoenolpyruvate + Glycerone <=> Pyruvate + Glycerone phosphate (R01012, EC 2.7.1.121). Catalysed by phosphoenolpyruvate---glycerone phosphotransferase subunit DhaK: dhaK (PECL_1737); phosphoenolpyruvate---glycerone phosphotransferase subunit DhaL: dhaL (PECL_1736); phosphoenolpyruvate---glycerone phosphotransferase subunit DhaM: dhaM (PECL_1735).
D-Glycerate => 2-Phospho-D-glycerate. D-Glycerate + ATP <=> 2-Phospho-D-glycerate + ADP (R08572, EC 2.7.1.165). Catalysed by glycerate 2-kinase: glxK (PECL_1590).
3-Hydroxypropanal => Propane-1,3-diol. Propane-1,3-diol + NAD+ <=> 3-Hydroxypropanal + NADH + H+ (R03119, EC 1.1.1.202). Catalysed by 1,3-propanediol dehydrogenase: dhaT (PECL_613).
Acyl-[acyl-carrier protein] => Acyl phosphate. Acyl-[acyl-carrier protein] + Orthophosphate <=> Acyl phosphate + Acyl-carrier protein (R12240, EC 2.3.1.274). Catalysed by phosphate acyltransferase: plsX (PECL_1040).
